N(7)-methylguanine-tRNA biosynthesis in Halopseudomonas bauzanensis

Class: tRNA modification. Proteins placed by automatic annotation (unreviewed entries).

Member: tRNA (guanine(46)-N(7))-methyltransferase (EC 2.1.1.33). Genes: trmB (SAMN04487855_1546, A0A1I4LI10)
  guanosine(46) in tRNA + S-adenosyl-L-methionine = N(7)-methylguanosine(46) in tRNA + S-adenosyl-L-homocysteine [RHEA:42708]
